Ubiquinone biosynthesis in Sedimenticola thiotaurini

Class: Cofactor biosynthesis. Proteins placed by automatic annotation (unreviewed entries).

Member: chorismate lyase (EC 4.1.3.40). Genes: ubiC (AAY24_10405, A0A0F7JW21)
  chorismate = 4-hydroxybenzoate + pyruvate [RHEA:16505]
Member: 4-hydroxybenzoate polyprenyltransferase (EC 2.5.1.39). Genes: ubiA (AAY24_10400, A0A0F7K0L8)
  all-trans-octaprenyl diphosphate + 4-hydroxybenzoate = 4-hydroxy-3-(all-trans-octaprenyl)benzoate + diphosphate [RHEA:27782]
Member: 2-methoxy-6-polyprenyl-1,4-benzoquinol methylase (EC 2.1.1.201); demethylmenaquinone methyltransferase (EC 2.1.1.163). Genes: ubiE (AAY24_12730, A0A0F7K0H8)
  a 2-methoxy-6-(all-trans-polyprenyl)benzene-1,4-diol + S-adenosyl-L-methionine = a 5-methoxy-2-methyl-3-(all-trans-polyprenyl)benzene-1,4-diol + S-adenosyl-L-homocysteine + H(+) [RHEA:28286]
  a 2-demethylmenaquinol + S-adenosyl-L-methionine = a menaquinol + S-adenosyl-L-homocysteine + H(+) [RHEA:42640]
Member: 4-hydroxy-3-polyprenylbenzoate decarboxylase (EC 4.1.1.98). Genes: ubiD (AAY24_12595, A0A0F7K1K6)
  a 4-hydroxy-3-(all-trans-polyprenyl)benzoate + H(+) = a 2-(all-trans-polyprenyl)phenol + CO2 [RHEA:41680]
Member: 3-demethylubiquinol 3-O-methyltransferase (EC 2.1.1.64); 2-polyprenyl-6-hydroxyphenol methylase (EC 2.1.1.222). Genes: ubiG (AAY24_04615, A0A0F7JTC9)
  a 3-demethylubiquinol + S-adenosyl-L-methionine = a ubiquinol + S-adenosyl-L-homocysteine + H(+) [RHEA:44380]
  a 3-(all-trans-polyprenyl)benzene-1,2-diol + S-adenosyl-L-methionine = a 2-methoxy-6-(all-trans-polyprenyl)phenol + S-adenosyl-L-homocysteine + H(+) [RHEA:31411]
Other members. Genes: ubiT (AAY24_07405, A0A0F7JX32), ubiB (AAY24_12740, A0A0F7JX55), AAY24_02130 (A0A0F7JXK3), ubiU (AAY24_07415, A0A0F7JY75), ubiV (AAY24_07410, A0A0F7JZZ2), ubiJ (AAY24_12735, A0A0F7K1N9), ubiK (AAY24_11980, A0A0F7K1Y2)
